Peptidoglycan biosynthesis - Kushneria marisflavi
KEGG pathway kma00550
Organism: Kushneria marisflavi (Prokaryotes > Bacteria > other Gammaproteobacteria > Kushneria)
The steps and any description are KEGG's general ones. This genome's genes are matched to them by orthology.
Class: Metabolism > Glycan biosynthesis and metabolism

Peptidoglycan is a macromolecule made of long aminosugar strands cross-linked by short peptides. It forms the cell wall in bacteria surrounding the cytoplasmic membrane. The glycan strands are typically comprised of repeating N-acetylglucosamine (GlcNAc) and N-acetylmuramic acid (MurNAc) disaccharides. Each MurNAc is linked to a peptide of three to five amino acid residues. Disaccharide subunits are first assembled on the cytoplasmic side of the bacterial membrane on a polyisoprenoid anchor (lipid I and II). Polymerization of disaccharide subunits by transglycosylases and cross-linking of glycan strands by transpeptidases occur on the other side of the membrane. Bacterial cell wall biosynthesis inhibitors form a major class of antibiotics.

Reactions:
  UDP-N-acetyl-alpha-D-glucosamine => UDP-N-acetyl-3-(1-carboxyvinyl)-D-glucosamine. Phosphoenolpyruvate + UDP-N-acetyl-alpha-D-glucosamine <=> UDP-N-acetyl-3-(1-carboxyvinyl)-D-glucosamine + Orthophosphate (R00660, EC 2.5.1.7). Catalysed by UDP-N-acetylglucosamine 1-carboxyvinyltransferase: B9H00_15350.
  UDP-N-acetyl-3-(1-carboxyvinyl)-D-glucosamine => UDP-N-acetylmuramate. UDP-N-acetylmuramate + NAD+ <=> UDP-N-acetyl-3-(1-carboxyvinyl)-D-glucosamine + NADH + H+ (R03191, EC 1.3.1.98). Catalysed by UDP-N-acetylmuramate dehydrogenase: B9H00_01035.
  UDP-N-acetylmuramate => UDP-N-acetylmuramoyl-L-alanine. ATP + UDP-N-acetylmuramate + L-Alanine <=> ADP + Orthophosphate + UDP-N-acetylmuramoyl-L-alanine (R03193, EC 6.3.2.8). Catalysed by UDP-N-acetylmuramate--alanine ligase: B9H00_15480.
  UDP-N-acetylmuramoyl-L-alanine => UDP-N-acetylmuramoyl-L-alanyl-D-glutamate. ATP + UDP-N-acetylmuramoyl-L-alanine + D-Glutamate <=> ADP + Orthophosphate + UDP-N-acetylmuramoyl-L-alanyl-D-glutamate (R02783, EC 6.3.2.9). Catalysed by UDP-N-acetylmuramoylalanine--D-glutamate ligase: B9H00_15465.
  UDP-N-acetylmuramoyl-L-alanyl-gamma-D-glutamyl-L-lysine + D-Alanyl-D-alanine => UDPMurNAc(oyl-L-Ala-D-gamma-Glu-L-Lys-D-Ala-D-Ala). ATP + UDP-N-acetylmuramoyl-L-alanyl-gamma-D-glutamyl-L-lysine + D-Alanyl-D-alanine <=> ADP + Orthophosphate + UDPMurNAc(oyl-L-Ala-D-gamma-Glu-L-Lys-D-Ala-D-Ala) (R04573, EC 6.3.2.10). Catalysed by UDP-N-acetylmuramoyl-tripeptide--D-alanyl-D-alanine ligase: B9H00_15455.
  UDPMurNAc(oyl-L-Ala-D-gamma-Glu-L-Lys-D-Ala-D-Ala) + di-trans,poly-cis-Undecaprenyl phosphate => MurAc(oyl-L-Ala-D-gamma-Glu-L-Lys-D-Ala-D-Ala)-diphospho-undecaprenol. UDPMurNAc(oyl-L-Ala-D-gamma-Glu-L-Lys-D-Ala-D-Ala) + di-trans,poly-cis-Undecaprenyl phosphate <=> UMP + MurAc(oyl-L-Ala-D-gamma-Glu-L-Lys-D-Ala-D-Ala)-diphospho-undecaprenol (R05629, EC 2.7.8.13). Catalysed by phospho-N-acetylmuramoyl-pentapeptide-transferase: B9H00_15460.
  MurAc(oyl-L-Ala-D-gamma-Glu-L-Lys-D-Ala-D-Ala)-diphospho-undecaprenol => Undecaprenyl-diphospho-N-acetylmuramoyl-(N-acetylglucosamine)-L-alanyl-gamma-D-glutamyl-L-lysyl-D-alanyl-D-alanine. MurAc(oyl-L-Ala-D-gamma-Glu-L-Lys-D-Ala-D-Ala)-diphospho-undecaprenol + UDP-N-acetyl-alpha-D-glucosamine <=> Undecaprenyl-diphospho-N-acetylmuramoyl-(N-acetylglucosamine)-L-alanyl-gamma-D-glutamyl-L-lysyl-D-alanyl-D-alanine + UDP (R05662, EC 2.4.1.227). Catalysed by UDP-N-acetylglucosamine--N-acetylmuramyl-(pentapeptide) pyrophosphoryl-undecaprenol N-acetylglucosamine transferase: B9H00_15475.
  UDP-N-acetylmuramoyl-L-alanyl-D-glutamate => UDP-N-acetylmuramoyl-L-alanyl-gamma-D-glutamyl-meso-2,6-diaminopimelate. ATP + UDP-N-acetylmuramoyl-L-alanyl-D-glutamate + meso-2,6-Diaminoheptanedioate <=> ADP + Orthophosphate + UDP-N-acetylmuramoyl-L-alanyl-gamma-D-glutamyl-meso-2,6-diaminopimelate (R02788, EC 6.3.2.13). Catalysed by UDP-N-acetylmuramoyl-L-alanyl-D-glutamate--2,6-diaminopimelate ligase: B9H00_15450.
  UDP-N-acetylmuramoyl-L-alanyl-gamma-D-glutamyl-meso-2,6-diaminopimelate + D-Alanyl-D-alanine => UDP-N-acetylmuramoyl-L-alanyl-D-glutamyl-6-carboxy-L-lysyl-D-alanyl-D-alanine. ATP + UDP-N-acetylmuramoyl-L-alanyl-gamma-D-glutamyl-meso-2,6-diaminopimelate + D-Alanyl-D-alanine <=> ADP + Orthophosphate + UDP-N-acetylmuramoyl-L-alanyl-D-glutamyl-6-carboxy-L-lysyl-D-alanyl-D-alanine (R04617, EC 6.3.2.10). Catalysed by UDP-N-acetylmuramoyl-tripeptide--D-alanyl-D-alanine ligase: B9H00_15455.
  UDP-N-acetylmuramoyl-L-alanyl-D-glutamyl-6-carboxy-L-lysyl-D-alanyl-D-alanine + di-trans,poly-cis-Undecaprenyl phosphate => Undecaprenyl-diphospho-N-acetylmuramoyl-L-alanyl-D-glutamyl-meso-2,6-diaminopimeloyl-D-alanyl-D-alanine. UDP-N-acetylmuramoyl-L-alanyl-D-glutamyl-6-carboxy-L-lysyl-D-alanyl-D-alanine + di-trans,poly-cis-Undecaprenyl phosphate <=> UMP + Undecaprenyl-diphospho-N-acetylmuramoyl-L-alanyl-D-glutamyl-meso-2,6-diaminopimeloyl-D-alanyl-D-alanine (R05630, EC 2.7.8.13). Catalysed by phospho-N-acetylmuramoyl-pentapeptide-transferase: B9H00_15460.
  Undecaprenyl-diphospho-N-acetylmuramoyl-L-alanyl-D-glutamyl-meso-2,6-diaminopimeloyl-D-alanyl-D-alanine => Undecaprenyl-diphospho-N-acetylmuramoyl-(N-acetylglucosamine)-L-alanyl-D-glutamyl-meso-2,6-diaminopimeloyl-D-alanyl-D-alanine. Undecaprenyl-diphospho-N-acetylmuramoyl-L-alanyl-D-glutamyl-meso-2,6-diaminopimeloyl-D-alanyl-D-alanine + UDP-N-acetyl-alpha-D-glucosamine <=> Undecaprenyl-diphospho-N-acetylmuramoyl-(N-acetylglucosamine)-L-alanyl-D-glutamyl-meso-2,6-diaminopimeloyl-D-alanyl-D-alanine + UDP (R05032, EC 2.4.1.227). Catalysed by UDP-N-acetylglucosamine--N-acetylmuramyl-(pentapeptide) pyrophosphoryl-undecaprenol N-acetylglucosamine transferase: B9H00_15475.
  UDP-N-acetyl-3-(1-carboxyvinyl)-D-glucosamine => UDP-N-acetylmuramate. UDP-N-acetylmuramate + NADP+ <=> UDP-N-acetyl-3-(1-carboxyvinyl)-D-glucosamine + NADPH + H+ (R03192, EC 1.3.1.98). Catalysed by UDP-N-acetylmuramate dehydrogenase: B9H00_01035.
  D-Alanine <=> D-Alanyl-D-alanine. ATP + 2 D-Alanine <=> ADP + Orthophosphate + D-Alanyl-D-alanine (R01150, EC 6.3.2.4). Catalysed by D-alanine-D-alanine ligase: B9H00_08085.
  trans,trans-Farnesyl diphosphate => di-trans,poly-cis-Undecaprenyl diphosphate. trans,trans-Farnesyl diphosphate + 8 Isopentenyl diphosphate <=> di-trans,poly-cis-Undecaprenyl diphosphate + 8 Diphosphate (R06447, EC 2.5.1.31). Catalysed by undecaprenyl diphosphate synthase: B9H00_12465.
  di-trans,poly-cis-Undecaprenyl diphosphate => di-trans,poly-cis-Undecaprenyl phosphate. di-trans,poly-cis-Undecaprenyl diphosphate + H2O <=> di-trans,poly-cis-Undecaprenyl phosphate + Orthophosphate (R05627, EC 3.6.1.27). Catalysed by undecaprenyl-diphosphatase: B9H00_15885, B9H00_03265; undecaprenyl-diphosphatase: B9H00_16660, B9H00_00100.

Other genes on the map:
  B9H00_02780: monofunctional biosynthetic peptidoglycan transglycosylase [K03814; EC 2.4.99.28]
  B9H00_12675: penicillin-binding protein [K05366; EC 2.4.99.28, 3.4.16.4]
  B9H00_01270: penicillin-binding protein 2 [K05515; EC 3.4.16.4]
  B9H00_15445: cell division protein [K03587; EC 3.4.16.4]
  B9H00_01250: serine-type D-Ala-D-Ala carboxypeptidase [K07258; EC 3.4.16.4]
  B9H00_05395: D-alanyl-D-alanine carboxypeptidase/D-alanyl-D-alanine-endopeptidase [K07259; EC 3.4.16.4, 3.4.21.-]
